DUMP biosynthesis in Paraburkholderia pallida

Class: Pyrimidine metabolism. Proteins placed by automatic annotation (unreviewed entries).

Sub-pathway: dUMP from dCTP (dUTP route)
Step 1 of 2: dCTP deaminase (EC 3.5.4.13). Genes: dcd (E1956_14400, A0A4P7CW75)
  dCTP + H2O + H(+) = dUTP + NH4(+) [RHEA:22680]
Step 2 of 2: dUTP diphosphatase (EC 3.6.1.23). Genes: dut (E1956_06470, A0A4P7CQK1)
  dUTP + H2O = dUMP + diphosphate + H(+) [RHEA:10248]
